EMBL GEMs Alteribacillus bidgolensis P4B CCM 7963 CECT 7998 DSM 25260 IBRC M 10614 KCTC 13821: Lipopolysaccharide Biosynthesis / Recycling
Organism: Alteribacillus bidgolensis P4B CCM 7963 CECT 7998 DSM 25260 IBRC M 10614 KCTC 13821
4 reactions.
The model file names no subsystems; reactions are grouped by the subsystem or pathway that their identifiers have in BiGG, VMH, KEGG or MetaCyc, so a group may be only a fragment of its pathway.

1. Galactosyltransferase LPS O antigen biosynthesis
   Undecaprenyl phosphate + UDPgalactose → UMP + Undecaprenyl-diphosphate-galactose  (cytosol)

2. Rhamnosyl transferase LPS O antigen biosynthesis
   DTDP-L-rhamnose + Undecaprenyl-diphosphate-galactose → DTDP + H+ + Undecaprenyl-diphosphate-galactose-rhamnose  (cytosol)

3. Mannosyl transferase LPS O antigen biosynthesis
   GDP-D-mannose + Undecaprenyl-diphosphate-galactose-rhamnose → GDP + H+ + Undecaprenyl-diphosphate-galactose-rhamnose-mannose  (cytosol)

4. Abequosyl transferase LPS O antigen biosynthesis
   Undecaprenyl-diphosphate-galactose-rhamnose-mannose + CDP-abequose → CDP + H+ + Undecaprenyl diphosphate galactose-rhamnose-mannose-abequose  (cytosol)